# Fatty acid biosynthesis - Commensalibacter melissae ESL0284
KEGG pathway comm00061
Organism: Commensalibacter melissae ESL0284 (Prokaryotes > Bacteria > Alphaproteobacteria > Commensalibacter)
Genes are placed on KEGG's reference pathway by orthology. The organism may not use every step.
Class: Metabolism > Lipid metabolism

## Fatty acid biosynthesis, elongation (module M00083, complete in this genome)
1) Acetyl-[acyl-carrier protein] + Malonyl-[acyl-carrier protein] => Acetoacetyl-[acp]. Acetyl-[acyl-carrier protein] + Malonyl-[acyl-carrier protein] <=> Acetoacetyl-[acp] + CO2 + Acyl-carrier protein (R04355, EC 2.3.1.179). Catalysed by 3-oxoacyl-[acyl-carrier-protein] synthase II: fabF (GN303_07885).
2) Acetoacetyl-[acp] <=> (3R)-3-Hydroxybutanoyl-[acyl-carrier protein]. (3R)-3-Hydroxybutanoyl-[acyl-carrier protein] + NADP+ <=> Acetoacetyl-[acp] + NADPH + H+ (R04533, EC 1.1.1.100). Catalysed by 3-oxoacyl-[acyl-carrier protein] reductase: GN303_07895.
3) (3R)-3-Hydroxybutanoyl-[acyl-carrier protein] <=> But-2-enoyl-[acyl-carrier protein]. (3R)-3-Hydroxybutanoyl-[acyl-carrier protein] <=> But-2-enoyl-[acyl-carrier protein] + H2O (R04428, EC 4.2.1.59). Catalysed by 3-hydroxyacyl-[acyl-carrier-protein] dehydratase: fabZ (GN303_05350).
4) But-2-enoyl-[acyl-carrier protein] <=> Butyryl-[acp]. Butyryl-[acp] + NAD+ <=> But-2-enoyl-[acyl-carrier protein] + NADH + H+ (R04429, EC 1.3.1.9). Catalysed by enoyl-[acyl-carrier protein] reductase I: fabI (GN303_00245); enoyl-[acyl-carrier protein] reductase II: GN303_00970. Alternatively: Butyryl-[acp] + NADP+ <=> But-2-enoyl-[acyl-carrier protein] + NADPH + H+ (R04430, EC 1.3.1.10). Catalysed by enoyl-[acyl-carrier protein] reductase I: fabI.
5) Butyryl-[acp] + Malonyl-[acyl-carrier protein] => 3-Oxohexanoyl-[acp]. Butyryl-[acp] + Malonyl-[acyl-carrier protein] <=> 3-Oxohexanoyl-[acp] + CO2 + Acyl-carrier protein (R04952, EC 2.3.1.179). Catalysed by 3-oxoacyl-[acyl-carrier-protein] synthase II: fabF.
6) 3-Oxohexanoyl-[acp] <=> (3R)-3-Hydroxyhexanoyl-[acyl-carrier protein]. (3R)-3-Hydroxyhexanoyl-[acyl-carrier protein] + NADP+ <=> 3-Oxohexanoyl-[acp] + NADPH + H+ (R04953, EC 1.1.1.100). Catalysed by 3-oxoacyl-[acyl-carrier protein] reductase: GN303_07895.
7) (3R)-3-Hydroxyhexanoyl-[acyl-carrier protein] <=> trans-Hex-2-enoyl-[acp]. (3R)-3-Hydroxyhexanoyl-[acyl-carrier protein] <=> trans-Hex-2-enoyl-[acp] + H2O (R04954, EC 4.2.1.59). Catalysed by 3-hydroxyacyl-[acyl-carrier-protein] dehydratase: fabZ.
8) trans-Hex-2-enoyl-[acp] <=> Hexanoyl-[acp]. Hexanoyl-[acp] + NAD+ <=> trans-Hex-2-enoyl-[acp] + NADH + H+ (R04955, EC 1.3.1.9). Catalysed by enoyl-[acyl-carrier protein] reductase I: fabI; enoyl-[acyl-carrier protein] reductase II: GN303_00970. Alternatively: Hexanoyl-[acp] + NADP+ <=> trans-Hex-2-enoyl-[acp] + NADPH + H+ (R04956, EC 1.3.1.10). Catalysed by enoyl-[acyl-carrier protein] reductase I: fabI.
9) Hexanoyl-[acp] + Malonyl-[acyl-carrier protein] => 3-Oxooctanoyl-[acp]. Hexanoyl-[acp] + Malonyl-[acyl-carrier protein] <=> 3-Oxooctanoyl-[acp] + CO2 + Acyl-carrier protein (R04957, EC 2.3.1.179). Catalysed by 3-oxoacyl-[acyl-carrier-protein] synthase II: fabF.
10) 3-Oxooctanoyl-[acp] <=> (3R)-3-Hydroxyoctanoyl-[acyl-carrier protein]. (3R)-3-Hydroxyoctanoyl-[acyl-carrier protein] + NADP+ <=> 3-Oxooctanoyl-[acp] + NADPH + H+ (R04536, EC 1.1.1.100). Catalysed by 3-oxoacyl-[acyl-carrier protein] reductase: GN303_07895.
11) (3R)-3-Hydroxyoctanoyl-[acyl-carrier protein] <=> trans-Oct-2-enoyl-[acp]. (3R)-3-Hydroxyoctanoyl-[acyl-carrier protein] <=> trans-Oct-2-enoyl-[acp] + H2O (R04537, EC 4.2.1.59). Catalysed by 3-hydroxyacyl-[acyl-carrier-protein] dehydratase: fabZ.
12) trans-Oct-2-enoyl-[acp] <=> Octanoyl-[acp]. Octanoyl-[acp] + NAD+ <=> trans-Oct-2-enoyl-[acp] + NADH + H+ (R04958, EC 1.3.1.9). Catalysed by enoyl-[acyl-carrier protein] reductase I: fabI; enoyl-[acyl-carrier protein] reductase II: GN303_00970. Alternatively: Octanoyl-[acp] + NADP+ <=> trans-Oct-2-enoyl-[acp] + NADPH + H+ (R04959, EC 1.3.1.10). Catalysed by enoyl-[acyl-carrier protein] reductase I: fabI.
13) Octanoyl-[acp] + Malonyl-[acyl-carrier protein] => 3-Oxodecanoyl-[acp]. Octanoyl-[acp] + Malonyl-[acyl-carrier protein] <=> 3-Oxodecanoyl-[acp] + CO2 + Acyl-carrier protein (R04960, EC 2.3.1.179). Catalysed by 3-oxoacyl-[acyl-carrier-protein] synthase II: fabF.
14) 3-Oxodecanoyl-[acp] <=> (3R)-3-Hydroxydecanoyl-[acyl-carrier protein]. (3R)-3-Hydroxydecanoyl-[acyl-carrier protein] + NADP+ <=> 3-Oxodecanoyl-[acp] + NADPH (R04534, EC 1.1.1.100). Catalysed by 3-oxoacyl-[acyl-carrier protein] reductase: GN303_07895.
15) (3R)-3-Hydroxydecanoyl-[acyl-carrier protein] <=> trans-Dec-2-enoyl-[acp]. (3R)-3-Hydroxydecanoyl-[acyl-carrier protein] <=> trans-Dec-2-enoyl-[acp] + H2O (R04535, EC 4.2.1.59). Catalysed by 3-hydroxyacyl-[acyl-carrier-protein] dehydratase: fabZ.
16) trans-Dec-2-enoyl-[acp] <=> Decanoyl-[acp]. Decanoyl-[acp] + NAD+ <=> trans-Dec-2-enoyl-[acp] + NADH + H+ (R04961, EC 1.3.1.9). Catalysed by enoyl-[acyl-carrier protein] reductase I: fabI; enoyl-[acyl-carrier protein] reductase II: GN303_00970. Alternatively: Decanoyl-[acp] + NADP+ <=> trans-Dec-2-enoyl-[acp] + NADPH + H+ (R04962, EC 1.3.1.10). Catalysed by enoyl-[acyl-carrier protein] reductase I: fabI.
17) Decanoyl-[acp] + Malonyl-[acyl-carrier protein] => 3-Oxododecanoyl-[acp]. Decanoyl-[acp] + Malonyl-[acyl-carrier protein] <=> 3-Oxododecanoyl-[acp] + CO2 + Acyl-carrier protein (R04963, EC 2.3.1.179). Catalysed by 3-oxoacyl-[acyl-carrier-protein] synthase II: fabF.
18) 3-Oxododecanoyl-[acp] <=> (3R)-3-Hydroxydodecanoyl-[acyl-carrier protein]. (3R)-3-Hydroxydodecanoyl-[acyl-carrier protein] + NADP+ <=> 3-Oxododecanoyl-[acp] + NADPH + H+ (R04964, EC 1.1.1.100). Catalysed by 3-oxoacyl-[acyl-carrier protein] reductase: GN303_07895.
19) (3R)-3-Hydroxydodecanoyl-[acyl-carrier protein] <=> trans-Dodec-2-enoyl-[acp]. (3R)-3-Hydroxydodecanoyl-[acyl-carrier protein] <=> trans-Dodec-2-enoyl-[acp] + H2O (R04965, EC 4.2.1.59). Catalysed by 3-hydroxyacyl-[acyl-carrier-protein] dehydratase: fabZ.
20) trans-Dodec-2-enoyl-[acp] <=> Dodecanoyl-[acyl-carrier protein]. Dodecanoyl-[acyl-carrier protein] + NAD+ <=> trans-Dodec-2-enoyl-[acp] + NADH + H+ (R04724, EC 1.3.1.9). Catalysed by enoyl-[acyl-carrier protein] reductase I: fabI; enoyl-[acyl-carrier protein] reductase II: GN303_00970. Alternatively: Dodecanoyl-[acyl-carrier protein] + NADP+ <=> trans-Dodec-2-enoyl-[acp] + NADPH + H+ (R04725, EC 1.3.1.10). Catalysed by enoyl-[acyl-carrier protein] reductase I: fabI.
21) Dodecanoyl-[acyl-carrier protein] + Malonyl-[acyl-carrier protein] => 3-Oxotetradecanoyl-[acp]. Dodecanoyl-[acyl-carrier protein] + Malonyl-[acyl-carrier protein] <=> 3-Oxotetradecanoyl-[acp] + CO2 + Acyl-carrier protein (R04726, EC 2.3.1.179). Catalysed by 3-oxoacyl-[acyl-carrier-protein] synthase II: fabF.
22) 3-Oxotetradecanoyl-[acp] <=> (3R)-3-Hydroxytetradecanoyl-[acyl-carrier protein]. (3R)-3-Hydroxytetradecanoyl-[acyl-carrier protein] + NADP+ <=> 3-Oxotetradecanoyl-[acp] + NADPH + H+ (R04566, EC 1.1.1.100). Catalysed by 3-oxoacyl-[acyl-carrier protein] reductase: GN303_07895.
23) (3R)-3-Hydroxytetradecanoyl-[acyl-carrier protein] <=> trans-Tetradec-2-enoyl-[acp]. (3R)-3-Hydroxytetradecanoyl-[acyl-carrier protein] <=> trans-Tetradec-2-enoyl-[acp] + H2O (R04568, EC 4.2.1.59). Catalysed by 3-hydroxyacyl-[acyl-carrier-protein] dehydratase: fabZ.
24) trans-Tetradec-2-enoyl-[acp] <=> Tetradecanoyl-[acp]. Tetradecanoyl-[acp] + NAD+ <=> trans-Tetradec-2-enoyl-[acp] + NADH + H+ (R04966, EC 1.3.1.9). Catalysed by enoyl-[acyl-carrier protein] reductase I: fabI; enoyl-[acyl-carrier protein] reductase II: GN303_00970. Alternatively: Tetradecanoyl-[acp] + NADP+ <=> trans-Tetradec-2-enoyl-[acp] + NADPH + H+ (R04967, EC 1.3.1.10). Catalysed by enoyl-[acyl-carrier protein] reductase I: fabI.
25) Tetradecanoyl-[acp] + Malonyl-[acyl-carrier protein] => 3-Oxohexadecanoyl-[acp]. Tetradecanoyl-[acp] + Malonyl-[acyl-carrier protein] <=> 3-Oxohexadecanoyl-[acp] + CO2 + Acyl-carrier protein (R04968, EC 2.3.1.179). Catalysed by 3-oxoacyl-[acyl-carrier-protein] synthase II: fabF.
26) 3-Oxohexadecanoyl-[acp] <=> (3R)-3-Hydroxypalmitoyl-[acyl-carrier protein]. (3R)-3-Hydroxypalmitoyl-[acyl-carrier protein] + NADP+ <=> 3-Oxohexadecanoyl-[acp] + NADPH + H+ (R04543, EC 1.1.1.100). Catalysed by 3-oxoacyl-[acyl-carrier protein] reductase: GN303_07895.
27) (3R)-3-Hydroxypalmitoyl-[acyl-carrier protein] <=> trans-Hexadec-2-enoyl-[acp]. (3R)-3-Hydroxypalmitoyl-[acyl-carrier protein] <=> trans-Hexadec-2-enoyl-[acp] + H2O (R04544, EC 4.2.1.59). Catalysed by 3-hydroxyacyl-[acyl-carrier-protein] dehydratase: fabZ.
28) trans-Hexadec-2-enoyl-[acp] <=> Hexadecanoyl-[acp]. Hexadecanoyl-[acp] + NAD+ <=> trans-Hexadec-2-enoyl-[acp] + NADH + H+ (R04969, EC 1.3.1.9). Catalysed by enoyl-[acyl-carrier protein] reductase I: fabI; enoyl-[acyl-carrier protein] reductase II: GN303_00970. Alternatively: Hexadecanoyl-[acp] + NADP+ <=> trans-Hexadec-2-enoyl-[acp] + NADPH + H+ (R04970, EC 1.3.1.10). Catalysed by enoyl-[acyl-carrier protein] reductase I: fabI.

## Fatty acid biosynthesis, initiation (module M00082, complete in this genome)
1) Acetyl-CoA <=> Malonyl-CoA. ATP + Acetyl-CoA + HCO3- <=> ADP + Orthophosphate + Malonyl-CoA (R00742, EC 6.4.1.2). Catalysed by acetyl-CoA carboxylase, biotin carboxylase subunit: accC (GN303_00330); acetyl-CoA carboxylase carboxyl transferase subunit alpha: GN303_06255; acetyl-CoA carboxylase carboxyl transferase subunit beta: GN303_08560; acetyl-CoA carboxylase biotin carboxyl carrier protein: accB (GN303_00325).
2) Malonyl-CoA => Malonyl-[acyl-carrier protein]. Malonyl-CoA + Acyl-carrier protein <=> CoA + Malonyl-[acyl-carrier protein] (R01626, EC 2.3.1.39). Catalysed by [acyl-carrier-protein] S-malonyltransferase: fabD (GN303_07900).
3) From the substrate of step 1: Acetyl-CoA => Acetyl-[acyl-carrier protein]. Reaction R01624. No gene is listed for this step.
4) Acetyl-[acyl-carrier protein] + Malonyl-[acyl-carrier protein] => Acetoacetyl-[acp]. Reaction R04355 (fabF), as in step 1 of module M00083.
- Alternative to steps 3-4: Acetyl-CoA + Malonyl-[acyl-carrier protein] => Acetoacetyl-[acp]. Acetyl-CoA + Malonyl-[acyl-carrier protein] <=> Acetoacetyl-[acp] + CoA + CO2 (R10707, EC 2.3.1.180). Catalysed by 3-oxoacyl-[acyl-carrier-protein] synthase III: fabH (GN303_03865).

## Further reactions
- Acyl-[acyl-carrier protein] + Malonyl-[acyl-carrier protein] => 3-Oxoacyl-[acyl-carrier protein]. Acyl-[acyl-carrier protein] + Malonyl-[acyl-carrier protein] <=> 3-Oxoacyl-[acyl-carrier protein] + CO2 + Acyl-carrier protein (R02768, EC 2.3.1.179). Catalysed by 3-oxoacyl-[acyl-carrier-protein] synthase II: fabF.
- 3-Oxoacyl-[acyl-carrier protein] <=> (3R)-3-Hydroxyacyl-[acyl-carrier protein]. (3R)-3-Hydroxyacyl-[acyl-carrier protein] + NADP+ <=> 3-Oxoacyl-[acyl-carrier protein] + NADPH + H+ (R02767, EC 1.1.1.100). Catalysed by 3-oxoacyl-[acyl-carrier protein] reductase: GN303_07895.
- (3R)-3-Hydroxyacyl-[acyl-carrier protein] <=> trans-2,3-Dehydroacyl-[acyl-carrier protein]. (3R)-3-Hydroxyacyl-[acyl-carrier protein] <=> trans-2,3-Dehydroacyl-[acyl-carrier protein] + H2O (R10208, EC 4.2.1.59). Catalysed by 3-hydroxyacyl-[acyl-carrier-protein] dehydratase: fabZ.
- trans-2,3-Dehydroacyl-[acyl-carrier protein] <=> Acyl-[acyl-carrier protein]. Acyl-[acyl-carrier protein] + NAD+ <=> trans-2,3-Dehydroacyl-[acyl-carrier protein] + NADH + H+ (R01403, EC 1.3.1.9). Catalysed by enoyl-[acyl-carrier protein] reductase I: fabI; enoyl-[acyl-carrier protein] reductase II: GN303_00970.
- trans-2,3-Dehydroacyl-[acyl-carrier protein] <=> Acyl-[acyl-carrier protein]. Acyl-[acyl-carrier protein] + NADP+ <=> trans-2,3-Dehydroacyl-[acyl-carrier protein] + NADPH + H+ (R01404, EC 1.3.1.10). Catalysed by enoyl-[acyl-carrier protein] reductase I: fabI.
- Hexadecanoyl-[acp] + Malonyl-[acyl-carrier protein] => 3-Oxostearoyl-[acp]. Hexadecanoyl-[acp] + Malonyl-[acyl-carrier protein] <=> 3-Oxostearoyl-[acp] + Acyl-carrier protein + CO2 (R07762, EC 2.3.1.179). Catalysed by 3-oxoacyl-[acyl-carrier-protein] synthase II: fabF.
- 3-Oxostearoyl-[acp] <=> (3R)-3-Hydroxyoctadecanoyl-[acyl-carrier protein]. 3-Oxostearoyl-[acp] + NADPH + H+ <=> (3R)-3-Hydroxyoctadecanoyl-[acyl-carrier protein] + NADP+ (R07763, EC 1.1.1.100). Catalysed by 3-oxoacyl-[acyl-carrier protein] reductase: GN303_07895.
- (3R)-3-Hydroxyoctadecanoyl-[acyl-carrier protein] <=> (2E)-Octadecenoyl-[acp]. (3R)-3-Hydroxyoctadecanoyl-[acyl-carrier protein] <=> (2E)-Octadecenoyl-[acp] + H2O (R07764, EC 2.3.1.-, 4.2.1.-). Catalysed by 3-hydroxyacyl-[acyl-carrier-protein] dehydratase: fabZ.
- (2E)-Octadecenoyl-[acp] <=> Octadecanoyl-[acyl-carrier protein]. (2E)-Octadecenoyl-[acp] + NADH + H+ <=> Octadecanoyl-[acyl-carrier protein] + NAD+ (R07765, EC 1.3.1.9). Catalysed by enoyl-[acyl-carrier protein] reductase I: fabI; enoyl-[acyl-carrier protein] reductase II: GN303_00970.

## Other genes on the map
- GN303_07815: acyl carrier protein [K02078]
- GN303_07890: acyl carrier protein [K02078]

## Modules complete in this genome
- Fatty acid biosynthesis, initiation (M00082)
- Fatty acid biosynthesis, elongation (M00083)
